Organism: Bimuria novae-zelandiae CBS 107.79. Proteins placed by automatic annotation (unreviewed entries).

Other members. Genes: BU23DRAFT_517863 (A0A6A5UQ79), BU23DRAFT_308874 (A0A6A5UTC0), BU23DRAFT_514655 (A0A6A5UTZ7), BU23DRAFT_514502 (A0A6A5V056), BU23DRAFT_578555 (A0A6A5VJ61), BU23DRAFT_577609 (A0A6A5VMQ3)

Pathway: L-arabinan degradation (glycan metabolism) in Bimuria novae-zelandiae CBS 107.79.
